External stimuli response > pathogen > defense mechanisms > systemic acquired resistance (SAR) > pipecolic acid metabolism > aminotransferase (ALD1)
Solanum lycopersicum, MapMan bin assignment (MapMan store resource 539)

Identifier: 26.9.3.1.5.1
Parent bin: External stimuli response > pathogen > defense mechanisms > systemic acquired resistance (SAR) > pipecolic acid metabolism

Genes assigned to this bin (1):
- LOC101252842 (aminotransferase ALD1, chloroplastic)
